A KEGG organism pathway
Organism: Mannheimia sp. USDA-ARS-USMARC-1261 (Prokaryotes > Bacteria > other Gammaproteobacteria > Mannheimia)
Derived from the reference map by orthology, which does not show that the pathway is active here.

Reaction sequence 1:
1) D-Galactose <=> alpha-D-Galactose (R10619, EC 5.1.3.3). Catalysed by aldose 1-epimerase: X781_16700.
2) alpha-D-Galactose => alpha-D-Galactose 1-phosphate. ATP + alpha-D-Galactose <=> ADP + alpha-D-Galactose 1-phosphate (R01092, EC 2.7.1.6). Catalysed by galactokinase: X781_16690.
3) alpha-D-Galactose 1-phosphate + UDP-glucose <=> UDP-alpha-D-galactose + D-Glucose 1-phosphate. UDP-glucose + alpha-D-Galactose 1-phosphate <=> D-Glucose 1-phosphate + UDP-alpha-D-galactose (R00955, EC 2.7.7.12). Catalysed by UDPglucose--hexose-1-phosphate uridylyltransferase: X781_16680.
4) UDP-alpha-D-galactose <=> UDP-glucose. UDP-glucose <=> UDP-alpha-D-galactose (R00291, EC 5.1.3.2). Catalysed by UDP-glucose 4-epimerase: X781_18230.

Further reactions:
  UDP-alpha-D-galactose <=> UDP-alpha-D-galactofuranose (R00505, EC 5.4.99.9). Catalysed by UDP-galactopyranose mutase: X781_760.
  D-Tagatose 6-phosphate <=> D-Tagatose 1,6-bisphosphate. D-Tagatose 6-phosphate + ATP <=> D-Tagatose 1,6-bisphosphate + ADP (R03236, EC 2.7.1.11). Catalysed by 6-phosphofructokinase 1: X781_16260.
  D-Tagatose 6-phosphate <=> D-Tagatose 1,6-bisphosphate. CTP + D-Tagatose 6-phosphate <=> CDP + D-Tagatose 1,6-bisphosphate (R03237, EC 2.7.1.11). Catalysed by 6-phosphofructokinase 1: X781_16260.
  D-Tagatose 6-phosphate <=> D-Tagatose 1,6-bisphosphate. UTP + D-Tagatose 6-phosphate <=> UDP + D-Tagatose 1,6-bisphosphate (R03238, EC 2.7.1.11). Catalysed by 6-phosphofructokinase 1: X781_16260.
  D-Tagatose 6-phosphate <=> D-Tagatose 1,6-bisphosphate. ITP + D-Tagatose 6-phosphate <=> IDP + D-Tagatose 1,6-bisphosphate (R03239, EC 2.7.1.11). Catalysed by 6-phosphofructokinase 1: X781_16260.
  Lactose => alpha-D-Glucose + D-Galactose. Lactose + H2O <=> alpha-D-Glucose + D-Galactose (R01678, EC 3.2.1.23). Catalysed by beta-galactosidase: X781_2550.
  Galactan => D-Galactose. Galactan + H2O <=> D-Galactose + Galactan (R01105, EC 3.2.1.23). Catalysed by beta-galactosidase: X781_2550.
  Sucrose => D-Glucose + D-Fructose. Sucrose + H2O <=> D-Fructose + D-Glucose (R00801, EC 3.2.1.26). Catalysed by beta-fructofuranosidase: X781_20140.
  Raffinose => Melibiose. Raffinose + H2O <=> Melibiose + D-Fructose (R02410, EC 3.2.1.26). Catalysed by beta-fructofuranosidase: X781_20140.
  Stachyose => D-Gal alpha 1->6D-Gal alpha 1->6D-Glucose. Stachyose + H2O <=> D-Gal alpha 1->6D-Gal alpha 1->6D-Glucose + D-Fructose (R03635, EC 3.2.1.26). Catalysed by beta-fructofuranosidase: X781_20140.
  D-Glucose 1-phosphate <=> UDP-glucose. UTP + D-Glucose 1-phosphate <=> Diphosphate + UDP-glucose (R00289, EC 2.7.7.9). Catalysed by UTP--glucose-1-phosphate uridylyltransferase: X781_11380.

This pathway is Galactose metabolism - Mannheimia sp. USDA-ARS-USMARC-1261.
KEGG pathway mvr00052
Class: Metabolism > Carbohydrate metabolism

Modules complete in this genome:
  Galactose degradation, Leloir pathway, galactose => alpha-D-glucose-1P (M00632)
  UDP-Gal biosynthesis, Gal => UDP-Gal (M00554)
  UDP-Galf biosynthesis, UDP-Glc => UDP-Galf (M01004)
